# Streptomycin biosynthesis - Pseudodesulfovibrio indicus
KEGG pathway dej00521
Organism: Pseudodesulfovibrio indicus (Prokaryotes > Bacteria > Thermodesulfobacteriota > Pseudodesulfovibrio)
Derived from the reference map by orthology, which does not show that the pathway is active here.
Class: Metabolism > Biosynthesis of other secondary metabolites

Streptomycin is an aminocyclitol-aminoglycoside antibiotic produced by Streptomyces griseus. Streptomycin consists of aminocyclitol (streptidine), 6-deoxyhexose (streptose), and N-methyl-L-glucosamine moieties, which are formed by independent biosynthetic pathways. All of the moieties are derived from D-glucose. The streptidine moiety is synthesized via myo-inositol, which is then oxidized at C-1 and transaminated to give scyllo-inosamine. After phosphorylation, the compound is transamidinated by arginine. The same procedure is repeated at the C-3 position. The streptose moiety is made from D-glucose via a dTDP-glucose pathway. The exact biosynthetic route for the N-methyl-L-glucosamine moiety is unknown, though the biosynthetic gene cluster have been proposed.

## dTDP-L-Rha biosynthesis, Glc-1P => dTDP-L-Rha (module M00793, complete in this genome)
1) D-Glucose 1-phosphate => dTDP-glucose. dTTP + D-Glucose 1-phosphate <=> Diphosphate + dTDP-glucose (R02328, EC 2.7.7.24). Catalysed by glucose-1-phosphate thymidylyltransferase: AWY79_10650.
2) dTDP-glucose => dTDP-4-oxo-6-deoxy-D-glucose. dTDP-glucose <=> dTDP-4-oxo-6-deoxy-D-glucose + H2O (R06513, EC 4.2.1.46). Catalysed by dTDP-glucose 4,6-dehydratase: AWY79_10850.
3) dTDP-4-oxo-6-deoxy-D-glucose <=> dTDP-4-dehydro-beta-L-rhamnose (R06514, EC 5.1.3.13). Catalysed by dTDP-4-dehydrorhamnose 3,5-epimerase: AWY79_07980, AWY79_09610, AWY79_13845.
4) dTDP-4-dehydro-beta-L-rhamnose => dTDP-L-rhamnose. dTDP-L-rhamnose + NADP+ <=> dTDP-4-dehydro-beta-L-rhamnose + NADPH + H+ (R02777, EC 1.1.1.133). Catalysed by dTDP-4-dehydrorhamnose reductase: AWY79_10845.

## Further reactions
- D-Glucose 1-phosphate <=> D-Glucose 6-phosphate (R08639, EC 5.4.2.2). Catalysed by phosphomannomutase / phosphoglucomutase: AWY79_07460.
- 1D-myo-Inositol 3-phosphate => myo-Inositol. 1D-myo-Inositol 3-phosphate + H2O <=> myo-Inositol + Orthophosphate (R01187, EC 3.1.3.25). Catalysed by myo-inositol-1(or 4)-monophosphatase: AWY79_12120.
- D-Glucose => D-Glucose 6-phosphate. ATP + D-Glucose <=> ADP + D-Glucose 6-phosphate (R00299, EC 2.7.1.2). Catalysed by glucokinase: AWY79_11395.

## Compounds on the reference map, across all species
D-Glucose; D-Glucose 6-phosphate; D-Glucose 1-phosphate; myo-Inositol; Streptomycin; dTDP-4-dehydro-beta-L-rhamnose; 2,4,6/3,5-Pentahydroxycyclohexanone; dTDP-glucose; Streptidine 6-phosphate; Streptomycin 6-phosphate; 1-Amino-1-deoxy-scyllo-inositol; Dihydrostreptomycin 6-phosphate; 1-Amino-1-deoxy-scyllo-inositol 4-phosphate; 1-Guanidino-1-deoxy-scyllo-inositol 4-phosphate; 1D-1-Guanidino-3-amino-1,3-dideoxy-scyllo-inositol; dTDP-L-rhamnose; dTDP-L-dihydrostreptose; 1D-myo-Inositol 3-phosphate; 1-Guanidino-1-deoxy-scyllo-inositol; 1D-1-Guanidino-1-deoxy-3-dehydro-scyllo-inositol; O-(1->4)-alpha-L-Dihydrostreptosyl-streptidine 6-phosphate; NDP-N-methyl-L-glucosamine; N1-Amidinostreptamine 6-phosphate; dTDP-4-oxo-6-deoxy-D-glucose

## Modules complete in this genome
- dTDP-L-Rha biosynthesis, Glc-1P => dTDP-L-Rha (M00793)

## Related pathways
- Polyketide sugar unit biosynthesis
